# Butanoate metabolism - Arcanobacterium hippocoleae
KEGG pathway ahx00650
Organism: Arcanobacterium hippocoleae (Prokaryotes > Bacteria > Actinomycetota > Arcanobacterium)
Derived from the reference map by orthology, which does not show that the pathway is active here.
Only part of this genome's gene assignments is listed here.
Class: Metabolism > Carbohydrate metabolism

## Reactions
  Succinate semialdehyde => Succinate. Succinate semialdehyde + NAD+ + H2O <=> Succinate + NADH + H+ (R00713, EC 1.2.1.16). Catalysed by succinate-semialdehyde dehydrogenase / glutarate-semialdehyde dehydrogenase: RQN30_05240.
  Succinate semialdehyde => Succinate. Succinate semialdehyde + NADP+ + H2O <=> Succinate + NADPH + H+ (R00714, EC 1.2.1.16, 1.2.1.79). Catalysed by succinate-semialdehyde dehydrogenase / glutarate-semialdehyde dehydrogenase: RQN30_05240.
  Succinate <=> Fumarate. Quinone + Succinate <=> Hydroquinone + Fumarate (R02164, EC 1.3.5.1). Catalysed by succinate dehydrogenase flavoprotein subunit: RQN30_03955.
  Pyruvate => Acetyl-CoA. Acetyl-CoA + Formate <=> CoA + Pyruvate (R00212, EC 2.3.1.54). Catalysed by formate C-acetyltransferase: pflB (RQN30_10555).
